A KEGG organism pathway
Organism: Myotis brandtii (Brandt's bat) (Eukaryotes > Animals > Mammals > Chiroptera)
The steps and any description are KEGG's general ones. This genome's genes are matched to them by orthology.

## Interactions and regulation (reference wiring, genes placed by orthology)
1-Acyl-sn-glycerol 3-phosphate activates LPAR1 group (LPAR1, LPAR2, LPAR4, LPAR5).
LPAR1 group activates GNA12/GNA13.
GNA12/GNA13 activates ARHGEF1/ARHGEF12.
ARHGEF1/ARHGEF12 activates RHOA.
RHOA activates ROCK1/ROCK2 and DIAPH1/DIAPH2.
RHOA inhibits RAC1/RAC2/RAC3.
RAC1/RAC2/RAC3 activates IQGAP1/IQGAP3/IQGAP2, BAIAP2 and PAK1 group (PAK1, PAK2, PAK3, PAK4, PAK5, PAK6).
RAC1/RAC2/RAC3 inhibits the complex of ABI2 + NCKAP1/NCKAP1L + CYFIP2/102243192 [CYFIP].
PAK1 group phosphorylates ARHGEF6/ARHGEF7 and LIMK1/LIMK2.
PAK1 group inhibits MYLK2/MYLK4 by phosphorylation.
ARHGEF6/ARHGEF7 activates GIT1 and RAC1/RAC2/RAC3.
ARHGEF6/ARHGEF7 inhibits ARHGEF1/ARHGEF12.
GIT1 inhibits PXN.
MYLK2/MYLK4 phosphorylates MYL2 group (MYL2, MYL5, MYL7, MYL9, MYL10, MYL12B, MYL11, 102251806 [MYL9], 102243369 [MYL9], 102258119 [MYL12]).
LIMK1/LIMK2 inhibits CFL2/CFL1/102256765 [CFL] by phosphorylation.
The complex of ABI2 + NCKAP1/NCKAP1L + CYFIP2/102243192 [CYFIP] inhibits the complex of WASF1 + BRK1.
The complex of WASF1 + BRK1 activates ACTR2 group (ACTR2, ACTR3, ACTR3B, ARPC1B, ARPC1A, ARPC2, ARPC3, ARPC4, ARPC5, ARPC5L).
BAIAP2 activates WASF2.
WASF2 activates ACTR2 group.
ROCK1/ROCK2 activates MYL2 group.
ROCK1/ROCK2 phosphorylates SLC9A1, PIP5K1B group (PIP5K1B, PIP5K1A, PIP5K1C, PIP4K2A, PIP4K2C, PIP4K2B, PIKFYVE) and LIMK1/LIMK2.
ROCK1/ROCK2 inhibits PPP1CA group (PPP1CA, PPP1CB, PPP1CC, PPP1R12A, PPP1R12B, PPP1R12C, 102253559 [PPP1C]) by phosphorylation.
PIP5K1B group is linked to VCL and ACTN4/ACTN1 via 1-Phosphatidyl-D-myo-inositol 4,5-bisphosphate/1-Phosphatidyl-1D-myo-inositol 3,4-bisphosphate.
SLC9A1 activates EZR/RDX/MSN.
PPP1CA group inhibits MYL2 group by dephosphorylation.
DIAPH1/DIAPH2 activates PFN3 group (PFN3, PFN4, PFN1, PFN2).
CXCL12 activates CXCR4.
CXCR4 activates GNA12/GNA13.
F2 activates F2R.
F2R activates GNA12/GNA13.
102254396 [INS] activates INSRR group (INSRR, EGFR, FGFR1, FGFR2, FGFR4, PDGFRA, PDGFRB).
INSRR group activates SOS1/SOS2.
SOS1/SOS2 activates HRAS group (HRAS, KRAS, NRAS, RRAS2, MRAS).
HRAS group activates ARAF group (ARAF, BRAF, RAF1, MOS), PIK3CB group (PIK3CB, PIK3CD, PIK3CA, PIK3R3, PIK3R2, PIK3R1) and ARHGEF6.
ARAF group phosphorylates MAP2K1/MAP2K2.
MAP2K1/MAP2K2 phosphorylates MAPK3/MAPK1.
MAPK3/MAPK1 inhibits ROCK1/ROCK2 by phosphorylation.
ARHGEF6 activates RAC1/RAC2/RAC3.
EGF group (EGF, FGF1, FGF2, FGF3, FGF17, FGF22, FGF6, FGF16, FGF10, FGF8, FGF18, FGF9, FGF5, FGF20, FGF7, FGF19, FGF21, FGF23, PDGFA, PDGFB, PDGFC, PDGFD) activates INSRR group.
FN1 activates ITGA1 group (ITGA1, ITGA2, ITGA2B, ITGA3, ITGA4, ITGA5, ITGA6, ITGA7, ITGA8, ITGA10, ITGA11, ITGAV, ITGAL, ITGAM, ITGAX, ITGAD, ITGAE, ITGB1, ITGB2, ITGB3, ITGB4, ITGB5, ITGB6, ITGB8, 102248306 [ITGA9], 102258333 [ITGB7], 102258028 [ITGB7]).
ITGA1 group activates SRC and the complex of CRKL/CRK/102253195 [CRK] + BCAR1 + PTK2.
SRC phosphorylates ARHGAP35.
ARHGAP35 inhibits RHOA.
The complex of CRKL/CRK/102253195 [CRK] + BCAR1 + PTK2 activates DOCK1.
DOCK1 activates RAC1/RAC2/RAC3.
Acetylcholine activates BDKRB1 group (BDKRB1, BDKRB2, CHRM1, CHRM2, CHRM3, CHRM4, CHRM5).
BDKRB1 group activates GNG12/102240295 [GNG12].
GNG12/102240295 [GNG12] activates FGD1/FGD3 and PAK1 group.
FGD1/FGD3 activates CDC42/102239987 [CDC42].
CDC42/102239987 [CDC42] activates PAK1 group, IQGAP1/IQGAP3/IQGAP2, DIAPH3 and WASL.
DIAPH3 activates BAIAP2.
BAIAP2 activates ENAH.
WASL activates ACTR2 group.
KNG1/102247581 [KNG]/102246781 [KNG] activates BDKRB1 group.
C5 group (C5, C6, C7, C8A, C8B, C8G, C9, 102263928 [C8A], 102259233 [C8G]) activates AKT3/AKT2/AKT1.
AKT3/AKT2/AKT1 activates RGCC by phosphorylation.
RGCC activates RHOA.
VAV3/VAV1/VAV2 is linked to PIK3CB group via Phosphatidylinositol-3,4,5-trisphosphate.
VAV3/VAV1/VAV2 activates RAC1/RAC2/RAC3.
APC/APC2 activates ARHGEF4/SPATA13.
ARHGEF4/SPATA13 activates RAC1/RAC2/RAC3.
ACTG1/ACTB/102251030 [ACTB_G1] binds ACTR2 group.
ACTG1/ACTB/102251030 [ACTB_G1] binds CFL2/CFL1/102256765 [CFL], PFN3 group and TMSB4X group (TMSB4X, 102238686 [TMSB4], 102243622 [TMSB4], 106725993 [TMSB4]).
SSH3/SSH1/SSH2 dephosphorylates CFL2/CFL1/102256765 [CFL].
MYH14 group (MYH14, MYH10, MYH9, MYH11) binds ACTG1/ACTB/102251030 [ACTB_G1] and MYL2 group.
VCL is linked to PIP5K1B group via 1-Phosphatidyl-D-myo-inositol 4,5-bisphosphate/1-Phosphatidyl-1D-myo-inositol 3,4-bisphosphate.
PIP5K1B group inhibits SCIN/GSN.

## Genes
LPAR1 (102258769): lysophosphatidic acid receptor 1 [K04289]
LPAR2 (102246865): lysophosphatidic acid receptor 2 [K04291]
LPAR4 (102246973): lysophosphatidic acid receptor 4 [K04275]
LPAR5 (102250139): lysophosphatidic acid receptor 5 [K08390]
CXCL12 (102247013): C-X-C motif chemokine ligand 12 [K10031]
CXCR4 (102263583): C-X-C motif chemokine receptor 4 [K04189]
F2 (102252492): coagulation factor II, thrombin [K01313; EC 3.4.21.5]
F2R (102249171): coagulation factor II thrombin receptor [K03914]
102254396: insulin [K04526]
EGF (102264252): epidermal growth factor [K04357]
FGF1 (102256157): fibroblast growth factor 1 [K18496]
FGF2 (102246008): fibroblast growth factor 2 [K18497]
FGF3 (102250520): fibroblast growth factor 3 [K04358]
FGF17 (102260092): fibroblast growth factor 17 [K04358]
FGF22 (102254187): fibroblast growth factor 22 [K04358]
FGF6 (102255119): fibroblast growth factor 6 [K04358]
FGF16 (102251158): fibroblast growth factor 16 [K04358]
FGF10 (102250238): fibroblast growth factor 10 [K04358]
FGF8 (102259056): fibroblast growth factor 8 [K04358]
FGF18 (102262222): fibroblast growth factor 18 [K04358]
FGF9 (102261041): fibroblast growth factor 9 [K04358]
FGF5 (102260244): fibroblast growth factor 5 [K04358]
FGF20 (102259580): fibroblast growth factor 20 [K04358]
FGF7 (102261751): fibroblast growth factor 7 [K04358]
FGF19 (102249614): fibroblast growth factor 19 [K22603]
FGF21 (102260667): fibroblast growth factor 21 [K22429]
FGF23 (102240867): fibroblast growth factor 23 [K22428]
PDGFA (102253551): platelet derived growth factor subunit A [K04359]
PDGFB (102239511): platelet derived growth factor subunit B [K17386]
PDGFC (102248385): platelet derived growth factor C [K05450]
PDGFD (102240259): platelet derived growth factor D [K05450]
INSRR (102248233): insulin receptor related receptor [K05086; EC 2.7.10.1]
EGFR (102257758): epidermal growth factor receptor [K04361; EC 2.7.10.1]
FGFR1 (102253832): fibroblast growth factor receptor 1 [K04362; EC 2.7.10.1]
FGFR2 (102254053): fibroblast growth factor receptor 2 [K05093; EC 2.7.10.1]
FGFR4 (102258015): fibroblast growth factor receptor 4 [K05095; EC 2.7.10.1]
PDGFRA (102255326): platelet derived growth factor receptor alpha [K04363; EC 2.7.10.1]
PDGFRB (102241145): platelet derived growth factor receptor beta [K05089; EC 2.7.10.1]
FN1 (102244892): fibronectin 1 [K05717]
ITGA1 (102244635): integrin subunit alpha 1 [K06480]
ITGA2 (102244336): integrin subunit alpha 2 [K06481]
ITGA2B (102252761): integrin subunit alpha 2b [K06476]
ITGA3 (102245715): integrin subunit alpha 3 [K06482]
ITGA4 (102259547): integrin subunit alpha 4 [K06483]
ITGA5 (102255900): integrin subunit alpha 5 [K06484]
ITGA6 (102261916): integrin subunit alpha 6 [K06485]
ITGA7 (102249761): integrin subunit alpha 7 [K06583]
ITGA8 (102253526): integrin subunit alpha 8 [K06584]
102248306: integrin alpha 9 [K06585]
ITGA10 (102260193): integrin subunit alpha 10 [K06586]
ITGA11 (102242832): integrin subunit alpha 11 [K06587]
ITGAV (102260401): integrin subunit alpha V [K06487]
ITGAL (102245292): integrin subunit alpha L [K05718]
ITGAM (102257478): integrin subunit alpha M [K06461]
ITGAX (102242521): integrin subunit alpha X [K06462]
ITGAD (102242831): integrin alpha-D [K06594]
ITGAE (102240236): integrin subunit alpha E [K06524]
ITGB1 (102260978): integrin subunit beta 1 [K05719]
ITGB2 (102248879): integrin subunit beta 2 [K06464]
ITGB3 (102242014): integrin subunit beta 3 [K06493]
ITGB4 (102260390): integrin subunit beta 4 [K06525]
ITGB5 (102262191): integrin subunit beta 5 [K06588]
ITGB6 (102249275): integrin subunit beta 6 [K06589]
102258333: integrin beta-7 [K06590]
102258028: integrin beta-7-like [K06590]
ITGB8 (102246659): integrin subunit beta 8 [K06591]
KNG1 (102242693): kininogen 1 [K03898]
102247581: kininogen-1 [K03898]
102246781: kininogen-1 [K03898]
BDKRB1 (106723545): bradykinin receptor B1 [K03915]
BDKRB2 (102249334): bradykinin receptor B2 [K03916]
CHRM1 (102238610): cholinergic receptor muscarinic 1 [K04129]
CHRM2 (102244198): cholinergic receptor muscarinic 2 [K04130]
CHRM3 (102258675): cholinergic receptor muscarinic 3 [K04131]
CHRM4 (102248536): cholinergic receptor muscarinic 4 [K04132]
CHRM5 (102238762): cholinergic receptor muscarinic 5 [K04133]
C5 (102238719): complement C5 [K03994]
C6 (102250460): complement C6 [K03995]
C7 (102249954): complement C7 [K03996]
102263928: complement component C8 alpha chain [K03997]
C8A (106726695): complement C8 alpha chain [K03997]
C8B (102263623): complement C8 beta chain [K03998]
102259233: complement component C8 gamma chain [K03999]
C8G (102263877): complement C8 gamma chain [K03999]
C9 (102255708): complement C9 [K04000]
GNA12 (102260289): G protein subunit alpha 12 [K04346]
GNA13 (102252423): G protein subunit alpha 13 [K04639]
GNG12 (102242875): G protein subunit gamma 12 [K04347]
102240295: guanine nucleotide-binding protein G(I)/G(S)/G(O) subunit gamma-7 [K04347]
FGD1 (102247323): FYVE, RhoGEF and PH domain containing 1 [K05720]
FGD3 (102252167): FYVE, RhoGEF and PH domain containing 3 [K05722]
PTK2 (102245460): protein tyrosine kinase 2 [K05725; EC 2.7.10.2]
BCAR1 (102256265): BCAR1, Cas family scaffolding protein [K05726]
CRKL (102248665): CRK like proto-oncogene, adaptor protein [K04438]
CRK (102252934): CRK proto-oncogene, adaptor protein [K04438]
102253195: C-crk adapter molecule crk [K04438]
DOCK1 (102248014): dedicator of cytokinesis 1 [K13708]
SRC (102247553): SRC proto-oncogene, non-receptor tyrosine kinase [K05704; EC 2.7.10.2]
SOS1 (102252301): SOS Ras/Rac guanine nucleotide exchange factor 1 [K03099]
SOS2 (102259408): SOS Ras/Rho guanine nucleotide exchange factor 2 [K03099]
HRAS (102263667): HRas proto-oncogene, GTPase [K02833]
KRAS (102244940): KRAS proto-oncogene, GTPase [K07827]
NRAS (102247606): neuroblastoma RAS viral oncogene homolog [K07828]
RRAS2 (102257602): related RAS viral (r-ras) oncogene homolog 2 [K07830]
MRAS (102261560): muscle RAS oncogene homolog [K07831]
ARHGEF6 (102256281): Rac/Cdc42 guanine nucleotide exchange factor 6 [K05729]
PIK3CB (102260487): phosphatidylinositol-4,5-bisphosphate 3-kinase catalytic subunit beta [K00922; EC 2.7.1.153]
PIK3CD (102252921): phosphatidylinositol-4,5-bisphosphate 3-kinase catalytic subunit delta [K00922; EC 2.7.1.153]
PIK3CA (102239669): phosphatidylinositol-4,5-bisphosphate 3-kinase catalytic subunit alpha [K00922; EC 2.7.1.153]
PIK3R3 (102258430): phosphoinositide-3-kinase regulatory subunit 3 [K02649]
PIK3R2 (102253405): phosphoinositide-3-kinase regulatory subunit 2 [K02649]
PIK3R1 (102242302): phosphoinositide-3-kinase regulatory subunit 1 [K02649]
VAV3 (102242321): vav guanine nucleotide exchange factor 3 [K05730]
VAV1 (102253658): vav guanine nucleotide exchange factor 1 [K05730]
VAV2 (102263523): vav guanine nucleotide exchange factor 2 [K05730]
ARAF (102241454): A-Raf proto-oncogene, serine/threonine kinase [K08845; EC 2.7.11.1]
BRAF (102260644): B-Raf proto-oncogene, serine/threonine kinase [K04365; EC 2.7.11.1]
RAF1 (102254003): Raf-1 proto-oncogene, serine/threonine kinase [K04366; EC 2.7.11.1]
MOS (102262287): MOS proto-oncogene, serine/threonine kinase [K04367; EC 2.7.11.1]
MAP2K1 (102240696): mitogen-activated protein kinase kinase 1 [K04368; EC 2.7.12.2]
MAP2K2 (102245571): mitogen-activated protein kinase kinase 2 [K04369; EC 2.7.12.2]
MAPK3 (102255250): mitogen-activated protein kinase 3 [K04371; EC 2.7.11.24]
MAPK1 (102245641): mitogen-activated protein kinase 1 [K04371; EC 2.7.11.24]
AKT3 (102254864): AKT serine/threonine kinase 3 [K04456; EC 2.7.11.1]
AKT2 (102254191): AKT serine/threonine kinase 2 [K04456; EC 2.7.11.1]
AKT1 (102251050): RAC-alpha serine/threonine-protein kinase [K04456; EC 2.7.11.1]
RGCC (102257250): regulator of cell cycle [K26108]
ARHGEF1 (102242342): Rho guanine nucleotide exchange factor 1 [K12330]
ARHGEF12 (102243603): Rho guanine nucleotide exchange factor 12 [K07532]
ARHGAP35 (102245860): Rho GTPase activating protein 35 [K05732]
RHOA (102244315): ras homolog family member A [K04513]
RAC1 (102259160): ras-related C3 botulinum toxin substrate 1 (rho family, small GTP binding protein Rac1) [K04392]
RAC2 (102239988): ras-related C3 botulinum toxin substrate 2 (rho family, small GTP binding protein Rac2) [K07860]
RAC3 (102249503): ras-related C3 botulinum toxin substrate 3 (rho family, small GTP binding protein Rac3) [K07861]
CDC42 (102257260): cell division cycle 42 [K04393]
102239987: cell division control protein 42 homolog [K04393]
PAK1 (102240321): p21 (RAC1) activated kinase 1 [K04409; EC 2.7.11.1]
PAK2 (102250137): p21 (RAC1) activated kinase 2 [K04410; EC 2.7.11.1]
PAK3 (102250915): p21 (RAC1) activated kinase 3 [K05733; EC 2.7.11.1]
PAK4 (102258522): p21 (RAC1) activated kinase 4 [K05734; EC 2.7.11.1]
PAK5 (102240345): p21 (RAC1) activated kinase 5 [K05736; EC 2.7.11.1]
PAK6 (102251863): p21 (RAC1) activated kinase 6 [K05735; EC 2.7.11.1]
ARHGEF7 (102239994): Rho guanine nucleotide exchange factor 7 [K13710]
GIT1 (102256933): GIT ArfGAP 1 [K05737]
ROCK1 (102252747): Rho associated coiled-coil containing protein kinase 1 [K04514; EC 2.7.11.39]
ROCK2 (102254781): Rho associated coiled-coil containing protein kinase 2 [K17388; EC 2.7.11.39]
MYLK2 (102259949): myosin light chain kinase 2 [K00907; EC 2.7.11.18]
MYLK4 (102262704): myosin light chain kinase family member 4 [K00907; EC 2.7.11.18]
PPP1CA (102244214): protein phosphatase 1 catalytic subunit alpha [K06269; EC 3.1.3.16]
102253559: serine/threonine-protein phosphatase PP1-gamma catalytic subunit [K06269; EC 3.1.3.16]
PPP1CB (102248545): protein phosphatase 1 catalytic subunit beta [K06269; EC 3.1.3.16]
PPP1CC (102239740): protein phosphatase 1 catalytic subunit gamma [K06269; EC 3.1.3.16]
PPP1R12A (102251394): protein phosphatase 1 regulatory subunit 12A [K06270]
PPP1R12B (102263913): protein phosphatase 1 regulatory subunit 12B [K12329]
PPP1R12C (102245599): protein phosphatase 1 regulatory subunit 12C [K17457]
MYL2 (102258260): myosin light chain 2 [K10351]
MYL5 (102256586): myosin light chain 5 [K12753]
MYL7 (102247805): myosin light chain 7 [K12754]
102251806: myosin regulatory light polypeptide 9 [K12755]
MYL9 (102253999): myosin light chain 9 [K12755]
102243369: myosin regulatory light chain 2, smooth muscle major isoform [K12755]
MYL10 (102250776): myosin light chain 10 [K12756]
MYL12B (102257812): myosin regulatory light chain 12B [K12757]
102258119: myosin regulatory light polypeptide 9 [K12757]
MYL11 (102242829): myosin light chain, phosphorylatable, fast skeletal muscle [K12758]
MYH14 (102245277): myosin heavy chain 14 [K10352]
MYH10 (102245570): myosin heavy chain 10 [K10352]
MYH9 (102245984): myosin heavy chain 9 [K10352]
MYH11 (102238906): myosin heavy chain 11 [K10352]
DIAPH1 (102251278): diaphanous related formin 1 [K05740]
DIAPH2 (102249631): diaphanous related formin 2 [K05741]
SLC9A1 (102260344): solute carrier family 9 member A1 [K05742]
PIP5K1B (102250383): phosphatidylinositol-4-phosphate 5-kinase type 1 beta [K00889; EC 2.7.1.68]
PIP5K1A (102261636): phosphatidylinositol-4-phosphate 5-kinase type 1 alpha [K00889; EC 2.7.1.68]
PIP5K1C (102256140): phosphatidylinositol-4-phosphate 5-kinase type 1 gamma [K00889; EC 2.7.1.68]
PIP4K2A (102247540): phosphatidylinositol-5-phosphate 4-kinase type 2 alpha [K00920; EC 2.7.1.149]
PIP4K2C (102243799): phosphatidylinositol-5-phosphate 4-kinase type 2 gamma [K00920; EC 2.7.1.149]
PIP4K2B (102250086): phosphatidylinositol-5-phosphate 4-kinase type 2 beta [K00920; EC 2.7.1.149]
PIKFYVE (102241986): phosphoinositide kinase, FYVE-type zinc finger containing [K00921; EC 2.7.1.150]
LIMK1 (102246788): LIM domain kinase 1 [K05743; EC 2.7.11.1]
LIMK2 (102240139): LIM domain kinase 2 [K05744; EC 2.7.11.1]
DIAPH3 (102260421): diaphanous related formin 3 [K05745]
BAIAP2 (102240894): BAI1 associated protein 2 [K05627]
ENAH (102241745): enabled homolog (Drosophila) [K05746]
WASL (102251680): Wiskott-Aldrich syndrome like [K23612]
WASF2 (102257954): WAS protein family member 2 [K05748]
102243192: cytoplasmic FMR1-interacting protein 1 [K05749]
CYFIP2 (102245924): cytoplasmic FMR1 interacting protein 2 [K05749]
NCKAP1 (102258650): NCK associated protein 1 [K05750]
NCKAP1L (102239702): NCK associated protein 1 like [K05750]
ABI2 (102256613): abl interactor 2 [K05751]
BRK1 (102263320): BRICK1, SCAR/WAVE actin nucleating complex subunit [K05752]
WASF1 (102249211): WAS protein family member 1 [K05753]
ACTR2 (102252768): ARP2 actin related protein 2 homolog [K17260]
ACTR3 (102246974): ARP3 actin related protein 3 homolog [K18584]
ACTR3B (102244688): ARP3 actin related protein 3 homolog B [K18584]
ARPC1B (102243291): actin related protein 2/3 complex subunit 1B [K05757]
ARPC1A (102243567): actin related protein 2/3 complex subunit 1A [K05757]
ARPC2 (102247342): actin related protein 2/3 complex subunit 2 [K05758]
ARPC3 (102261906): actin related protein 2/3 complex subunit 3 [K05756]
ARPC4 (102240747): actin related protein 2/3 complex subunit 4 [K05755]
ARPC5 (102255354): actin related protein 2/3 complex subunit 5 [K05754]
ARPC5L (102255042): actin related protein 2/3 complex subunit 5 like [K05754]
ACTG1 (102263592): actin gamma 1 [K05692]
102251030: actin, cytoplasmic 1 [K05692]
ACTB (102256245): actin beta [K05692]
PFN3 (102254975): profilin 3 [K05759]
PFN4 (102244910): profilin family member 4 [K05759]
PFN1 (102248499): profilin 1 [K05759]
PFN2 (102240210): profilin 2 [K05759]
PXN (102253973): paxillin [K05760]
EZR (102262098): ezrin [K08007]
RDX (102248215): radixin [K05762]
MSN (102260738): moesin [K05763]
102238686: thymosin beta-4 [K05764]
102243622: thymosin beta-4 [K05764]
TMSB4X (102258778): thymosin beta-4 [K05764]
106725993: thymosin beta-4-like [K05764]
CFL2 (102247446): cofilin 2 [K05765]
102256765: cofilin-1 [K05765]
CFL1 (102257903): cofilin 1 [K05765]
SSH3 (102243917): slingshot protein phosphatase 3 [K05766; EC 3.1.3.16, 3.1.3.48]
SSH1 (102246339): slingshot protein phosphatase 1 [K05766; EC 3.1.3.16, 3.1.3.48]
SSH2 (102256626): slingshot protein phosphatase 2 [K05766; EC 3.1.3.16, 3.1.3.48]
VCL (102248413): vinculin [K05700]
IQGAP1 (102263858): IQ motif containing GTPase activating protein 1 [K16848]
IQGAP3 (102243841): IQ motif containing GTPase activating protein 3 [K05767]
IQGAP2 (102239639): IQ motif containing GTPase activating protein 2 [K05767]
SCIN (102244911): scinderin [K05768]
GSN (102262219): gelsolin [K05768]
ACTN4 (102250785): actinin alpha 4 [K05699]
ACTN1 (102247194): actinin alpha 1 [K05699]
APC (102246124): APC, WNT signaling pathway regulator [K02085]
APC2 (102243742): APC2, WNT signaling pathway regulator [K02085]
ARHGEF4 (102242545): Rho guanine nucleotide exchange factor 4 [K05769]
SPATA13 (102238983): spermatogenesis associated 13 [K05769]

## Compounds on the reference map, across all species
1-Acyl-sn-glycerol 3-phosphate; Acetylcholine; 1-Phosphatidyl-D-myo-inositol 4,5-bisphosphate; Phosphatidylinositol-3,4,5-trisphosphate; 1-Phosphatidyl-1D-myo-inositol 3,4-bisphosphate

This pathway is Regulation of actin cytoskeleton - Myotis brandtii (Brandt's bat).
KEGG pathway myb04810
Class: Cellular Processes > Cell motility

## Related pathways
MAPK signaling pathway; Focal adhesion; Adherens junction
